Pathway: Valine, leucine and isoleucine degradation - Aquimarina sp. BL5
KEGG pathway aqb00280
Organism: Aquimarina sp. BL5 (Prokaryotes > Bacteria > Bacteroidota > Aquimarina)
The steps and any description are KEGG's general ones. This genome's genes are matched to them by orthology.
Class: Metabolism > Amino acid metabolism

## Leucine degradation, leucine => acetoacetate + acetyl-CoA (module M00036, partly present)
Step 1: L-Leucine <=> 4-Methyl-2-oxopentanoate. L-Leucine + 2-Oxoglutarate <=> 4-Methyl-2-oxopentanoate + L-Glutamate (R01090, EC 2.6.1.42). Catalysed by branched-chain amino acid aminotransferase: D1818_00275, D1818_18235, D1818_21340.
Step 2: 4-Methyl-2-oxopentanoate + Enzyme N6-(lipoyl)lysine => [Dihydrolipoyllysine-residue (2-methylpropanoyl)transferase] S-(3-methylbutanoyl)dihydrolipoyllysine. 4-Methyl-2-oxopentanoate + Thiamin diphosphate <=> 3-Methyl-1-hydroxybutyl-ThPP + CO2 (R07601, EC 1.2.4.4). Catalysed by 2-oxoisovalerate dehydrogenase E1 component: D1818_02980, D1818_18240. Then: 3-Methyl-1-hydroxybutyl-ThPP + Enzyme N6-(lipoyl)lysine <=> [Dihydrolipoyllysine-residue (2-methylpropanoyl)transferase] S-(3-methylbutanoyl)dihydrolipoyllysine + Thiamin diphosphate (R07602, EC 1.2.4.4). Catalysed by 2-oxoisovalerate dehydrogenase E1 component: D1818_02980, D1818_18240.
Step 3: [Dihydrolipoyllysine-residue (2-methylpropanoyl)transferase] S-(3-methylbutanoyl)dihydrolipoyllysine => 3-Methylbutanoyl-CoA + Enzyme N6-(dihydrolipoyl)lysine. Reaction R04097. No gene is listed for this step.
Step 4: Enzyme N6-(dihydrolipoyl)lysine => Enzyme N6-(lipoyl)lysine. Enzyme N6-(dihydrolipoyl)lysine + NAD+ <=> Enzyme N6-(lipoyl)lysine + NADH + H+ (R07618, EC 1.8.1.4). Catalysed by dihydrolipoyl dehydrogenase: lpdA (D1818_01435), lpdA (D1818_04205).
Step 5: From the product of step 3: 3-Methylbutanoyl-CoA => 3-Methylcrotonyl-CoA. 3-Methylbutanoyl-CoA + FAD <=> 3-Methylcrotonyl-CoA + FADH2 (R04095, EC 1.3.8.7). Catalysed by acyl-CoA dehydrogenase: D1818_00375.
Step 6: 3-Methylcrotonyl-CoA => 3-Methylglutaconyl-CoA. ATP + 3-Methylcrotonyl-CoA + HCO3- <=> ADP + Orthophosphate + 3-Methylglutaconyl-CoA (R04138, EC 6.4.1.4). Catalysed by 3-methylcrotonyl-CoA carboxylase beta subunit: D1818_01780.
Step 7: 3-Methylglutaconyl-CoA <=> (S)-3-Hydroxy-3-methylglutaryl-CoA. Reaction R02085. No gene is listed for this step.
Step 8: (S)-3-Hydroxy-3-methylglutaryl-CoA => Acetoacetate. (S)-3-Hydroxy-3-methylglutaryl-CoA <=> Acetyl-CoA + Acetoacetate (R01360, EC 4.1.3.4). Catalysed by hydroxymethylglutaryl-CoA lyase: D1818_07990.

## Propanoyl-CoA metabolism, propanoyl-CoA => succinyl-CoA (module M00741, partly present)
Step 1: Propanoyl-CoA => (S)-Methylmalonyl-CoA. ATP + Propanoyl-CoA + HCO3- <=> ADP + Orthophosphate + (S)-Methylmalonyl-CoA (R01859, EC 6.4.1.3). Catalysed by propionyl-CoA carboxylase beta subunit: D1818_06200.
Step 2: (S)-Methylmalonyl-CoA <=> (R)-Methylmalonyl-CoA. (R)-Methylmalonyl-CoA <=> (S)-Methylmalonyl-CoA (R02765, EC 5.1.99.1). Catalysed by methylmalonyl-CoA/ethylmalonyl-CoA epimerase: mce (D1818_15405).
Step 3: (R)-Methylmalonyl-CoA <=> Succinyl-CoA (R00833, EC 5.4.99.2). Catalysed by methylmalonyl-CoA mutase: D1818_22755, D1818_22770.

## Further reactions
L-Leucine <=> 4-Methyl-2-oxopentanoate. L-Leucine + H2O + NAD+ <=> 4-Methyl-2-oxopentanoate + Ammonia + NADH + H+ (R01088, EC 1.4.1.9). Catalysed by leucine dehydrogenase: D1818_08035.
3-Methyl-2-oxobutanoic acid + Thiamin diphosphate => 2-Methyl-1-hydroxypropyl-ThPP. 3-Methyl-2-oxobutanoic acid + Thiamin diphosphate <=> 2-Methyl-1-hydroxypropyl-ThPP + CO2 (R07599, EC 1.2.4.4). Catalysed by 2-oxoisovalerate dehydrogenase E1 component: D1818_02980, D1818_18240.
2-Methyl-1-hydroxypropyl-ThPP + Enzyme N6-(lipoyl)lysine <=> [Dihydrolipoyllysine-residue (2-methylpropanoyl)transferase] S-(2-methylpropanoyl)dihydrolipoyllysine + Thiamin diphosphate (R07600, EC 1.2.4.4). Catalysed by 2-oxoisovalerate dehydrogenase E1 component: D1818_02980, D1818_18240.
(S)-3-Methyl-2-oxopentanoic acid + Thiamin diphosphate => 2-Methyl-1-hydroxybutyl-ThPP. (S)-3-Methyl-2-oxopentanoic acid + Thiamin diphosphate <=> 2-Methyl-1-hydroxybutyl-ThPP + CO2 (R07603, EC 1.2.4.4). Catalysed by 2-oxoisovalerate dehydrogenase E1 component: D1818_02980, D1818_18240.
Enzyme N6-(lipoyl)lysine + 2-Methyl-1-hydroxybutyl-ThPP => [Dihydrolipoyllysine-residue (2-methylpropanoyl)transferase] S-(2-methylbutanoyl)dihydrolipoyllysine + Thiamin diphosphate. 2-Methyl-1-hydroxybutyl-ThPP + Enzyme N6-(lipoyl)lysine <=> [Dihydrolipoyllysine-residue (2-methylpropanoyl)transferase] S-(2-methylbutanoyl)dihydrolipoyllysine + Thiamin diphosphate (R07604, EC 1.2.4.4). Catalysed by 2-oxoisovalerate dehydrogenase E1 component: D1818_02980, D1818_18240.
(S)-2-Methylbutanoyl-CoA => 2-Methylbut-2-enoyl-CoA. (S)-2-Methylbutanoyl-CoA + Acceptor <=> 2-Methylbut-2-enoyl-CoA + Reduced acceptor (R03172, EC 1.3.8.7). Catalysed by acyl-CoA dehydrogenase: D1818_00375.
2-Methylacetoacetyl-CoA => Propanoyl-CoA + Acetyl-CoA. Propanoyl-CoA + Acetyl-CoA <=> CoA + 2-Methylacetoacetyl-CoA (R00927, EC 2.3.1.16). Catalysed by acetyl-CoA acyltransferase: D1818_06640.
Acetyl-CoA <=> Acetoacetyl-CoA. 2 Acetyl-CoA <=> CoA + Acetoacetyl-CoA (R00238, EC 2.3.1.16, 2.3.1.9). Catalysed by acetyl-CoA C-acetyltransferase: D1818_01635; acetyl-CoA acyltransferase: D1818_06640.
2-Methylpropanoyl-CoA => 2-Methylprop-2-enoyl-CoA. 2-Methylpropanoyl-CoA + Acceptor <=> 2-Methylprop-2-enoyl-CoA + Reduced acceptor (R02661, EC 1.3.8.7). Catalysed by acyl-CoA dehydrogenase: D1818_00375.
(S)-Methylmalonate semialdehyde => Methylmalonate. (S)-Methylmalonate semialdehyde + NAD+ + H2O <=> Methylmalonate + NADH + H+ (R03869, EC 1.2.1.3). Catalysed by aldehyde dehydrogenase (NAD+): D1818_08930.
Acetoacetate <=> Acetoacetyl-CoA. Succinyl-CoA + Acetoacetate <=> Succinate + Acetoacetyl-CoA (R00410, EC 2.8.3.5). Catalysed by 3-oxoacid CoA-transferase subunit A: D1818_13460; 3-oxoacid CoA-transferase subunit B: D1818_13450.
L-Valine <=> 3-Methyl-2-oxobutanoic acid. L-Valine + 2-Oxoglutarate <=> 3-Methyl-2-oxobutanoic acid + L-Glutamate (R01214, EC 2.6.1.42). Catalysed by branched-chain amino acid aminotransferase: D1818_00275, D1818_18235, D1818_21340.
L-Valine <=> 3-Methyl-2-oxobutanoic acid. L-Valine + H2O + NAD+ <=> 3-Methyl-2-oxobutanoic acid + Ammonia + NADH + H+ (R01434, EC 1.4.1.9). Catalysed by leucine dehydrogenase: D1818_08035.
L-Isoleucine <=> (S)-3-Methyl-2-oxopentanoic acid. L-Isoleucine + 2-Oxoglutarate <=> (S)-3-Methyl-2-oxopentanoic acid + L-Glutamate (R02199, EC 2.6.1.42). Catalysed by branched-chain amino acid aminotransferase: D1818_00275, D1818_18235, D1818_21340.
